Diabetic cardiomyopathy - Mus caroli (Ryukyu mouse)
KEGG pathway mcal05415
Organism: Mus caroli (Ryukyu mouse) (Eukaryotes > Animals > Mammals > Rodents)
Genes are placed on KEGG's reference pathway by orthology. The organism may not use every step.
Class: Human Diseases > Cardiovascular disease

[Interactions and regulation (reference wiring, genes placed by orthology)]
* UDP-N-acetyl-alpha-D-glucosamine activates Camk2a group (Camk2a, Camk2d, Camk2b, Camk2g), Tnni3 and Pln.
* UDP-N-acetyl-alpha-D-glucosamine inhibits Sp1.
* Camk2a group activates Ryr2.
* Sp1 indirectly activates Atp2a2/Atp2a1/Atp2a3.
* Prkcb indirectly activates Nfkb1/Rela.
* Nfkb1/Rela induces expression of Mmp2/Mmp9, Col1a2/Col1a1/Col3a1 and Tgfb1/Tgfb2/Tgfb3.
* Nfkb1/Rela indirectly activates Agt, Ren and 110288188 [CMA1] group (110288188 [CMA1], 110288847 [CMA1], 110288848 [CMA1], 110309191 [CMA1], 110309194 [CMA1]).
* [Protein]-N(epsilon)-(carboxymethyl)lysine/[Protein]-N(epsilon)-(carboxyethyl)lysine/[Protein]-pyrraline indirectly activates Nfkb1/Rela.
* [Protein]-N(epsilon)-(carboxymethyl)lysine/[Protein]-N(epsilon)-(carboxyethyl)lysine/[Protein]-pyrraline activates Ager.
* Ager indirectly activates Mapk12 group (Mapk12, Mapk11, Mapk14, Mapk13), the complex of Cybb + Cyba + Ncf1 + Ncf2 + Rac1/Rac2 + Ncf4, Nfkb1/Rela and Mapk10/Mapk9/Mapk8.
* Ren activates Angiotensin I.
* Hydrogen peroxide/Superoxide indirectly activates Nfkb1/Rela.
* 110288188 [CMA1] group activates Angiotensin II.
* Agtr1/110307911 [AGTR1] indirectly activates the complex of Cybb + Cyba + Ncf1 + Ncf2 + Rac1/Rac2 + Ncf4.
* Fatty acid activates Ppara.
* Ppara induces expression of Cpt1b, Pdk3/Pdk4/Pdk2 and Cd36.
* Ins/110286053 [INS] activates Insr.
* Insr activates Irs1 by phosphorylation.
* Irs1 has lost its interaction with Pik3ca group (Pik3ca, Pik3cd, Pik3cb, Pik3r3, Pik3r2, Pik3r1).
* Pik3ca group has lost its interaction with Phosphatidylinositol-3,4,5-trisphosphate.
* Phosphatidylinositol-3,4,5-trisphosphate activates Akt3/Akt2/Akt1.
* Akt3/Akt2/Akt1 indirectly activates Mtor.
* Akt3/Akt2/Akt1 activates Tbc1d4 by phosphorylation.
* Akt3/Akt2/Akt1 has lost its interaction with Gsk3b.
* Gsk3b inhibits Gys2/Gys1 by phosphorylation.
* Gys2/Gys1 activates Starch.
* Pten inhibits Phosphatidylinositol-3,4,5-trisphosphate by dephosphorylation.
* N-Acylsphingosine activates Prkca/Prkcd, Ptpa, Ppp1ca group (Ppp1ca, Ppp1cb, Ppp1cc, 110288037 [PPP1C]), Ctsd and Prkcz.
* Prkca/Prkcd inhibits Irs1 by phosphorylation.
* Pdk3/Pdk4/Pdk2 inhibits Pdha1/Pdha2/Pdhb.
* Hydrogen peroxide activates Vdac1 group (Vdac1, Vdac2, Vdac3, Slc25a5, Slc25a31, Slc25a4, Ppif, 110294695 [VDAC1]).
* Hydrogen peroxide/Superoxide indirectly activates Prkca/Prkcb/Prkcg.
* Prkca/Prkcb/Prkcg indirectly inhibits Nos3.
* Nos3 activates Nitric oxide.
* UDP-N-acetyl-alpha-D-glucosamine inhibits Nos3.
* Parp1 inhibits 110290914 [GAPDH] group (110290914 [GAPDH], 110292590 [GAPDH], 110296273 [GAPDH], 110299804 [GAPDH]).
* Tgfb1/Tgfb2/Tgfb3 activates Tgfbr1/Tgfbr2.
* Tgfbr1/Tgfbr2 activates Smad2/Smad3.
* Smad2/Smad3 induces expression of Tgfb1/Tgfb2/Tgfb3, Col1a2/Col1a1/Col3a1 and Mmp2/Mmp9.
* Ace/110305195 [ACE] activates Angiotensin II.
* Angiotensin II activates Agtr1/110307911 [AGTR1].
* Agtr1/110307911 [AGTR1] indirectly activates Plcb3 group (Plcb3, Plcb2, Plcb4, Plcb1).
* D-Glucose indirectly activates Prkcb.
* Prkcb indirectly activates Tgfb1/Tgfb2/Tgfb3, Col1a2/Col1a1/Col3a1 and Mmp2/Mmp9.
* Diacylglycerol activates Plcb3 group and Prkcb.
* D-Glucose indirectly inhibits G6pd/110294683 [G6PD].
* G6pd/110294683 [G6PD] has lost its interaction with NADPH.
* Gsr has lost its interaction with Glutathione.

[Genes]
* G6pd (110287186): glucose-6-phosphate 1-dehydrogenase [K00036; EC 1.1.1.49, 1.1.1.363]
* 110294683: glucose-6-phosphate 1-dehydrogenase 2 [K00036; EC 1.1.1.49, 1.1.1.363]
* 110290914: glyceraldehyde-3-phosphate dehydrogenase-like isoform X1 [K00134; EC 1.2.1.12]
* 110292590: glyceraldehyde-3-phosphate dehydrogenase isoform X1 [K00134; EC 1.2.1.12]
* 110296273: glyceraldehyde-3-phosphate dehydrogenase-like isoform X1 [K00134; EC 1.2.1.12]
* 110299804: glyceraldehyde-3-phosphate dehydrogenase-like isoform X1 [K00134; EC 1.2.1.12]
* Pdha1 (110286532): pyruvate dehydrogenase E1 component subunit alpha, somatic form, mitochondrial [K00161; EC 1.2.4.1]
* Pdha2 (110291389): pyruvate dehydrogenase E1 component subunit alpha, testis-specific form, mitochondrial [K00161; EC 1.2.4.1]
* Pdhb (110309029): pyruvate dehydrogenase E1 component subunit beta, mitochondrial [K00162; EC 1.2.4.1]
* Sdha (110307604): succinate dehydrogenase [ubiquinone] flavoprotein subunit, mitochondrial [K00234; EC 1.3.5.1]
* Sdhb (110293052): succinate dehydrogenase [ubiquinone] iron-sulfur subunit, mitochondrial isoform X1 [K00235; EC 1.3.5.1]
* Sdhc (110293546): succinate dehydrogenase cytochrome b560 subunit, mitochondrial [K00236]
* Sdhd (110302243): succinate dehydrogenase [ubiquinone] cytochrome b small subunit, mitochondrial [K00237]
* Gsr (110300255): glutathione reductase, mitochondrial [K00383; EC 1.8.1.7]
* Uqcrfs1 (110307963): ubiquinol-cytochrome c reductase iron-sulfur subunit [K00411; EC 7.1.1.8]
* CYTB (20832254): ubiquinol-cytochrome c reductase cytochrome b subunit [K00412]
* Cyc1 (110310287): ubiquinol-cytochrome c reductase cytochrome c1 subunit [K00413]
* Uqcrc1 (110301545): cytochrome b-c1 complex subunit 1, mitochondrial [K00414]
* Uqcrc2 (110298142): cytochrome b-c1 complex subunit 2, mitochondrial [K00415]
* Uqcrh (110292166): ubiquinol-cytochrome c reductase subunit 6 [K00416]
* Uqcrb (110307592): ubiquinol-cytochrome c reductase subunit 7 [K00417]
* Uqcrq (110305329): ubiquinol-cytochrome c reductase subunit 8 [K00418]
* Uqcr10 (110305535): ubiquinol-cytochrome c reductase subunit 9 [K00419]
* Uqcr11 (110303676): ubiquinol-cytochrome c reductase subunit 10 [K00420]
* Gys2 (110296056): glycogen [starch] synthase, liver isoform X1 [K00693; EC 2.4.1.11]
* Gys1 (110299309): glycogen [starch] synthase, muscle [K00693; EC 2.4.1.11]
* Gfpt1 (110296387): glutamine--fructose-6-phosphate aminotransferase [isomerizing] 1 isoform X2 [K00820; EC 2.6.1.16]
* Gfpt2 (110304820): glutamine--fructose-6-phosphate aminotransferase [isomerizing] 2 isoform X2 [K00820; EC 2.6.1.16]
* Pdk3 (110286641): pyruvate dehydrogenase kinase, isozyme 3 [K00898; EC 2.7.11.2]
* Pdk4 (110296681): pyruvate dehydrogenase kinase, isozyme 4 [K00898; EC 2.7.11.2]
* Pdk2 (110305050): pyruvate dehydrogenase kinase, isozyme 2 isoform X2 [K00898; EC 2.7.11.2]
* Pik3ca (110290798): phosphatidylinositol 4,5-bisphosphate 3-kinase catalytic subunit alpha isoform [K00922; EC 2.7.1.153]
* Pik3cd (110292183): phosphatidylinositol 4,5-bisphosphate 3-kinase catalytic subunit delta isoform isoform X1 [K00922; EC 2.7.1.153]
* Pik3cb (110301355): phosphatidylinositol 4,5-bisphosphate 3-kinase catalytic subunit beta isoform [K00922; EC 2.7.1.153]
* Pten (110285202): phosphatidylinositol 3,4,5-trisphosphate 3-phosphatase and dual-specificity protein phosphatase PTEN [K01110; EC 3.1.3.16, 3.1.3.48, 3.1.3.67]
* Ace (110304805): angiotensin-converting enzyme [K01283; EC 3.4.15.1]
* 110305195: angiotensin-converting enzyme-like protein Ace3 isoform X1 [K01283; EC 3.4.15.1]
* 110288188: mast cell protease-like protein [K01329; EC 3.4.21.39]
* 110288847: mast cell protease 4 [K01329; EC 3.4.21.39]
* 110288848: mast cell protease 2-like [K01329; EC 3.4.21.39]
* 110309191: chymase [K01329; EC 3.4.21.39]
* 110309194: mast cell protease-like protein isoform X1 [K01329; EC 3.4.21.39]
* Ctsd (110297517): cathepsin D [K01379; EC 3.4.23.5]
* Ren (110292479): renin [K01380; EC 3.4.23.15]
* Mmp2 (110299708): 72 kDa type IV collagenase [K01398; EC 3.4.24.24]
* Mmp9 (110290048): matrix metalloproteinase-9 isoform X1 [K01403; EC 3.4.24.35]
* ATP8 (20832246): F-type H+-transporting ATPase subunit 8 [K02125]
* ATP6 (20832247): F-type H+-transporting ATPase subunit a [K02126]
* Atp5pb (110290664): F-type H+-transporting ATPase subunit b [K02127]
* Atp5mc3 (110285393): F-type H+-transporting ATPase subunit c [K02128]
* 110286904: F-type H+-transporting ATPase subunit c [K02128]
* Atp5mc1 (110305296): F-type H+-transporting ATPase subunit c [K02128]
* Atp5mc2 (110310436): F-type H+-transporting ATPase subunit c [K02128]
* Atp5pf (110311267): F-type H+-transporting ATPase subunit 6 [K02131]
* Atp5f1a (110285067): F-type H+-transporting ATPase subunit alpha [K02132]
* Atp5f1b (110302852): F-type H+-transporting ATPase subunit beta [K02133; EC 7.1.2.2]
* Atp5f1d (110303208): F-type H+-transporting ATPase subunit delta [K02134]
* Atp5f1e (110289575): F-type H+-transporting ATPase subunit epsilon [K02135]
* 110284456: F-type H+-transporting ATPase subunit gamma [K02136]
* Atp5po (110311612): F-type H+-transporting ATPase subunit O [K02137]
* Atp5pd (110304994): F-type H+-transporting ATPase subunit d [K02138]
* COX1 (20832244): cytochrome c oxidase subunit 1 [K02256; EC 7.1.1.9]
* COX2 (20832245): cytochrome c oxidase subunit 2 [K02261]
* COX3 (20832248): cytochrome c oxidase subunit 3 [K02262]
* Cox4i2 (110290300): cytochrome c oxidase subunit 4 isoform 2, mitochondrial [K02263]
* Cox4i1 (110299870): cytochrome c oxidase subunit 4 isoform 1, mitochondrial [K02263]
* Cox5a (110301284): cytochrome c oxidase subunit 5a [K02264]
* Cox5b (110299123): cytochrome c oxidase subunit 5b [K02265]
* Cox6a1 (110294674): cytochrome c oxidase subunit 6A1, mitochondrial [K02266]
* Cox7c (110308172): cytochrome c oxidase subunit 7c [K02272]
* Cox8a (110285636): cytochrome c oxidase subunit 8A, mitochondrial [K02273]
* 110299481: cytochrome c oxidase subunit 8B, mitochondrial [K02273]
* Nfkb1 (110291231): nuclear factor NF-kappa-B p105 subunit isoform X1 [K02580]
* Pik3r3 (110292624): phosphatidylinositol 3-kinase regulatory subunit gamma [K02649]
* Pik3r2 (110299855): phosphatidylinositol 3-kinase regulatory subunit beta isoform X1 [K02649]
* Pik3r1 (110308009): phosphatidylinositol 3-kinase regulatory subunit alpha isoform X1 [K02649]
* Prkca (110304357): protein kinase C alpha type [K02677; EC 2.7.11.13]
* Gsk3b (110311365): glycogen synthase kinase-3 beta isoform X2 [K03083; EC 2.7.11.26]
* ND1 (20832255): NADH-ubiquinone oxidoreductase chain 1 [K03878; EC 7.1.1.2]
* ND2 (20832243): NADH-ubiquinone oxidoreductase chain 2 [K03879; EC 7.1.1.2]
* ND3 (20832249): NADH-ubiquinone oxidoreductase chain 3 [K03880; EC 7.1.1.2]
* ND4 (20832251): NADH-ubiquinone oxidoreductase chain 4 [K03881; EC 7.1.1.2]
* ND4L (20832250): NADH-ubiquinone oxidoreductase chain 4L [K03882; EC 7.1.1.2]
* ND5 (20832252): NADH-ubiquinone oxidoreductase chain 5 [K03883; EC 7.1.1.2]
* ND6 (20832253): NADH-ubiquinone oxidoreductase chain 6 [K03884; EC 7.1.1.2]
* Ndufs1 (110303675): NADH dehydrogenase (ubiquinone) Fe-S protein 1 [K03934; EC 7.1.1.2]
* Ndufs2 (110305317): NADH dehydrogenase (ubiquinone) Fe-S protein 2 [K03935; EC 7.1.1.2]
* Ndufs3 (110285968): NADH dehydrogenase (ubiquinone) Fe-S protein 3 [K03936; EC 7.1.1.2]
* Ndufs4 (110308027): NADH dehydrogenase (ubiquinone) Fe-S protein 4 [K03937]
* Ndufs5 (110293110): NADH dehydrogenase (ubiquinone) Fe-S protein 5 [K03938]
* Ndufs6 (110308271): NADH dehydrogenase (ubiquinone) Fe-S protein 6 [K03939]
* Ndufs7 (110303508): NADH dehydrogenase (ubiquinone) Fe-S protein 7 [K03940; EC 7.1.1.2]
* Ndufs8 (110285582): NADH dehydrogenase (ubiquinone) Fe-S protein 8 [K03941; EC 7.1.1.2]
* Ndufv1 (110285596): NADH dehydrogenase (ubiquinone) flavoprotein 1 [K03942; EC 7.1.1.2]
* Ndufv2 (110312153): NADH dehydrogenase (ubiquinone) flavoprotein 2 [K03943; EC 7.1.1.2]
* Ndufv3 (110283628): NADH dehydrogenase (ubiquinone) flavoprotein 3 [K03944]
* Ndufa1 (110288945): NADH dehydrogenase (ubiquinone) 1 alpha subcomplex subunit 1 [K03945]
* Ndufa2 (110284658): NADH dehydrogenase (ubiquinone) 1 alpha subcomplex subunit 2 [K03946]
* Ndufa3 (110298828): NADH dehydrogenase (ubiquinone) 1 alpha subcomplex subunit 3 [K03947]
* Coxfa4 (110296721): NADH dehydrogenase (ubiquinone) 1 alpha subcomplex subunit 4 [K03948]
* Coxfa4l2 (110302966): NADH dehydrogenase (ubiquinone) 1 alpha subcomplex subunit 4 [K03948]
* Ndufa5 (110296250): NADH dehydrogenase (ubiquinone) 1 alpha subcomplex subunit 5 [K03949]
* Ndufa6 (110310644): NADH dehydrogenase (ubiquinone) 1 alpha subcomplex subunit 6 [K03950]
* Ndufa7 (110312740): NADH dehydrogenase (ubiquinone) 1 alpha subcomplex subunit 7 [K03951]
* Ndufa8 (110286427): NADH dehydrogenase (ubiquinone) 1 alpha subcomplex subunit 8 [K03952]
* Ndufa9 (110296276): NADH dehydrogenase (ubiquinone) 1 alpha subcomplex subunit 9 [K03953]
* Ndufa10 (110301418): NADH dehydrogenase (ubiquinone) 1 alpha subcomplex subunit 10 [K03954]
* Ndufab1 (110298375): NADH dehydrogenase (ubiquinone) 1 alpha/beta subcomplex 1, acyl-carrier protein [K03955]
* Ndufa11 (110284007): NADH dehydrogenase (ubiquinone) 1 alpha subcomplex subunit 11 [K03956]
* Ndufb1 (110306743): NADH dehydrogenase (ubiquinone) 1 beta subcomplex subunit 1 [K03957]
* Ndufb2 (110296765): NADH dehydrogenase (ubiquinone) 1 beta subcomplex subunit 2 [K03958]
* Ndufb3 (110299349): NADH dehydrogenase (ubiquinone) 1 beta subcomplex subunit 3 [K03959]
* Ndufb4 (110311697): NADH dehydrogenase (ubiquinone) 1 beta subcomplex subunit 4 [K03960]
* Ndufb5 (110291308): NADH dehydrogenase (ubiquinone) 1 beta subcomplex subunit 5 [K03961]
* Ndufb6 (110293262): NADH dehydrogenase (ubiquinone) 1 beta subcomplex subunit 6 [K03962]
* Ndufb7 (110300428): NADH dehydrogenase (ubiquinone) 1 beta subcomplex subunit 7 [K03963]
* Ndufb8 (110286052): NADH dehydrogenase (ubiquinone) 1 beta subcomplex subunit 8 [K03964]
* Ndufb9 (110310628): NADH dehydrogenase (ubiquinone) 1 beta subcomplex subunit 9 [K03965]
* Ndufb10 (110283896): NADH dehydrogenase (ubiquinone) 1 beta subcomplex subunit 10 [K03966]
* Ndufc1 (110291621): NADH dehydrogenase (ubiquinone) 1 subunit C1 [K03967]
* Ndufc2 (110298646): NADH dehydrogenase (ubiquinone) 1 subunit C2 [K03968]
* Agtr1 (110291663): type-1 angiotensin II receptor [K04166]
* 110307911: type-1A angiotensin II receptor [K04166]
* Tgfbr2 (110301725): TGF-beta receptor type-2 isoform X1 [K04388; EC 2.7.11.30]
* Rac1 (110293965): ras-related C3 botulinum toxin substrate 1 [K04392]
* Mapk10 (110294148): mitogen-activated protein kinase 10 isoform X1 [K04440; EC 2.7.11.24]
* Mapk9 (110304169): mitogen-activated protein kinase 9 isoform X1 [K04440; EC 2.7.11.24]
* Mapk8 (110308920): mitogen-activated protein kinase 8 isoform X1 [K04440; EC 2.7.11.24]
* Mapk12 (110310902): mitogen-activated protein kinase 12 [K04441; EC 2.7.11.24]
* Mapk11 (110310903): mitogen-activated protein kinase 11 isoform X2 [K04441; EC 2.7.11.24]
* Mapk14 (110312437): mitogen-activated protein kinase 14 isoform X1 [K04441; EC 2.7.11.24]
* Mapk13 (110312562): mitogen-activated protein kinase 13 [K04441; EC 2.7.11.24]
* Akt3 (110294471): RAC-gamma serine/threonine-protein kinase isoform X1 [K04456; EC 2.7.11.1]
* Akt2 (110297609): RAC-beta serine/threonine-protein kinase [K04456; EC 2.7.11.1]
* Akt1 (110307022): RAC-alpha serine/threonine-protein kinase isoform X1 [K04456; EC 2.7.11.1]
* Smad2 (110284497): mothers against decapentaplegic homolog 2 isoform X1 [K04500]
* Camk2a (110284502): calcium/calmodulin-dependent protein kinase type II subunit alpha isoform X1 [K04515; EC 2.7.11.17]
* Camk2d (110290827): calcium/calmodulin-dependent protein kinase type II subunit delta isoform X3 [K04515; EC 2.7.11.17]
* Camk2b (110305925): calcium/calmodulin-dependent protein kinase type II subunit beta isoform X5 [K04515; EC 2.7.11.17]
* Camk2g (110309790): calcium/calmodulin-dependent protein kinase type II subunit gamma isoform X5 [K04515; EC 2.7.11.17]
* 110286053: insulin [K04526]
* Ins (110299132): insulin [K04526]
* Insr (110300622): insulin receptor isoform X1 [K04527; EC 2.7.10.1]
* Tgfbr1 (110292408): TGF-beta receptor type-1 isoform X1 [K04674; EC 2.7.11.30]
* Sp1 (110310111): transcription factor Sp1 [K04684]
* Rela (110285703): transcription factor p65 [K04735]
* Ryr2 (110308440): ryanodine receptor 2 isoform X1 [K04962]
* Pln (110303164): cardiac phospholamban [K05852]
* Atp2a2 (110295033): sarcoplasmic/endoplasmic reticulum calcium ATPase 2 [K05853; EC 7.2.2.10]
* Atp2a1 (110299270): sarcoplasmic/endoplasmic reticulum calcium ATPase 1 isoform X1 [K05853; EC 7.2.2.10]
* Atp2a3 (110304358): sarcoplasmic/endoplasmic reticulum calcium ATPase 3 isoform X2 [K05853; EC 7.2.2.10]
* Plcb3 (110285320): 1-phosphatidylinositol 4,5-bisphosphate phosphodiesterase beta-3 isoform X1 [K05858; EC 3.1.4.11]
* Plcb2 (110286326): 1-phosphatidylinositol 4,5-bisphosphate phosphodiesterase beta-2 [K05858; EC 3.1.4.11]
* Plcb4 (110290514): 1-phosphatidylinositol 4,5-bisphosphate phosphodiesterase beta-4 isoform X1 [K05858; EC 3.1.4.11]
* Plcb1 (110308867): 1-phosphatidylinositol 4,5-bisphosphate phosphodiesterase beta-1 isoform X2 [K05858; EC 3.1.4.11]
* 110294695: LOW QUALITY PROTEIN: voltage-dependent anion-selective channel protein 1-like [K05862]
* Vdac1 (110304481): voltage-dependent anion-selective channel protein 1 [K05862]
* Slc25a5 (110286753): ADP/ATP translocase 2 [K05863]
* Slc25a31 (110291352): ADP/ATP translocase 4 [K05863]
* Slc25a4 (110300115): ADP/ATP translocase 1 [K05863]
* Prkcd (110309154): protein kinase C delta type isoform X1 [K06068; EC 2.7.11.13]
* Col1a2 (110296014): collagen alpha-2(I) chain [K06236]
* Col1a1 (110304196): collagen alpha-1(I) chain [K06236]
* Cd36 (110294084): platelet glycoprotein 4 [K06259]
* Ppp1ca (110285541): serine/threonine-protein phosphatase PP1-alpha catalytic subunit [K06269; EC 3.1.3.16]
* 110288037: serine/threonine-protein phosphatase PP1-gamma catalytic subunit-like [K06269; EC 3.1.3.16]
* Ppp1cb (110294013): serine/threonine-protein phosphatase PP1-beta catalytic subunit [K06269; EC 3.1.3.16]
* Ppp1cc (110294931): serine/threonine-protein phosphatase PP1-gamma catalytic subunit [K06269; EC 3.1.3.16]
* Slc2a4 (110304808): solute carrier family 2, facilitated glucose transporter member 4 [K07191]
* Mtor (110292680): serine/threonine-protein kinase mTOR [K07203; EC 2.7.11.1]
* Ppara (110310427): peroxisome proliferator-activated receptor alpha [K07294]
* Slc2a1 (110292203): solute carrier family 2, facilitated glucose transporter member 1 [K07299]
* Rac2 (110310226): ras-related C3 botulinum toxin substrate 2 [K07860]
* Cyba (110300473): cytochrome b-245 light chain [K08009]
* Ncf2 (110296918): neutrophil cytosol factor 2 [K08010]
* Ncf1 (110294592): neutrophil cytosol factor 1 [K08011]
* Ncf4 (110310795): neutrophil cytosol factor 4 [K08012]
* Cpt2 (110293183): carnitine O-palmitoyltransferase 2 [K08766; EC 2.3.1.21]
* Ppif (110309240): peptidyl-prolyl cis-trans isomerase F, mitochondrial [K09565; EC 5.2.1.8]
* Agt (110299606): angiotensinogen isoform X1 [K09821]
* Ndufb11 (110287475): NADH dehydrogenase (ubiquinone) 1 beta subcomplex subunit 11 [K11351]
* Ndufa12 (110303419): NADH dehydrogenase (ubiquinone) 1 alpha subcomplex subunit 12 [K11352]
* Ndufa13 (110300347): NADH dehydrogenase (ubiquinone) 1 alpha subcomplex subunit 13 [K11353]
* Tnni3 (110298605): troponin I, cardiac muscle [K12044]
* Nos3 (110293897): nitric oxide synthase, endothelial isoform X1 [K13242; EC 1.14.13.39]
* Tgfb1 (110298438): transforming growth factor beta-1 proprotein [K13375]
* Tgfb2 (110292955): transforming growth factor beta-2 proprotein isoform X1 [K13376]
* Tgfb3 (110306834): transforming growth factor beta-3 proprotein [K13377]
* Vdac2 (110309560): voltage-dependent anion-selective channel protein 2 [K15040]
* Vdac3 (110300156): voltage-dependent anion-selective channel protein 3 [K15041]
* Irs1 (110292727): insulin receptor substrate 1 [K16172]
* Ptpa (110312556): serine/threonine-protein phosphatase 2A activator [K17605]
* Tbc1d4 (110309142): TBC1 domain family member 4 isoform X1 [K17902]
* Prkcz (110292460): protein kinase C zeta type isoform X1 [K18952; EC 2.7.11.13]
* Cpt1b (110311067): carnitine O-palmitoyltransferase 1, muscle isoform [K19523; EC 2.3.1.21]
* Prkcb (110297826): protein kinase C beta type isoform X1 [K19662; EC 2.7.11.13]
* Prkcg (110297763): protein kinase C gamma type [K19663; EC 2.7.11.13]
* Col3a1 (110285908): collagen alpha-1(III) chain [K19720]
* Ager (110312645): advanced glycosylation end product-specific receptor isoform X1 [K19722]
* Cybb (110286646): cytochrome b-245 heavy chain [K21421; EC 1.-.-.-]
* Mpc1 (110284099): mitochondrial pyruvate carrier 1 [K22138]
* Mpc1l (110287329): mitochondrial pyruvate carrier 1 [K22138]
* 110289314: mitochondrial pyruvate carrier 1 [K22138]
* Mpc2 (110293701): mitochondrial pyruvate carrier 2 [K22139]
* Smad3 (110301346): mothers against decapentaplegic homolog 3 [K23605]
* Parp1 (110285057): poly [ADP-ribose] polymerase 1 [K24070; EC 2.4.2.30]
